Organism: Zostera marina
Source: MapMan bin assignment (PLAZA 5.0)

Genes assigned to this bin (2):
- Zosma06g27640
- Zosma03g28450

MapMan bin: Protein modification > phosphorylation > protein aspartate phosphatase superfamily > FCP phosphatase families > subcluster H/CPL1-2 phosphatase
Identifier: 18.4.26.1.5
Parent bin: Protein modification > phosphorylation > protein aspartate phosphatase superfamily > FCP phosphatase families
